Gut microbiome atlas model msp_0678: Glycine, serine and threonine metabolism
Organism: unclassified Ruminococcaceae (metagenomic species pangenome msp_0678)
19 reactions.
The model file names no subsystems; reactions are grouped by the subsystem or pathway that their identifiers have in BiGG, VMH, KEGG or MetaCyc, so a group may be only a fragment of its pathway.

1. Succinyl-CoA:glycine C-succinyl-transferase(decarboxylating), EC 2.3.1.29, 2.3.1.37
   CoA + L-2-Amino-acetoacetate → Acetyl-CoA + Glycine  (cytosol)

2. Glycine:2-oxoglutarate aminotransferase, EC 2.6.1.4
   2-Oxoglutarate + Glycine ⇌ L-Glutamate + Glyoxalate  (cytosol)

3. L-2,4-diaminobutyrate:2-oxoglutarate 4-aminotransferase, EC 2.6.1.76
   L-Glutamate + L-Aspartate4-semialdehyde ⇌ 2-Oxoglutarate + L-2,4-Diaminobutyrate  (cytosol)

4. L-2,4-diaminobutanoate carboxy-lyase, EC 4.1.1.86
   H+ + L-2,4-Diaminobutyrate → CO2 + 1,3-Propanediamine  (cytosol)

5. L-Threonine acetaldehyde-lyase, EC 4.1.2.5
   Glycine + Acetaldehyde → L-Threonine  (cytosol)

6. 5,10-Methylenetetrahydrofolate:glycine hydroxymethyltransferase, EC 2.1.2.1
   H2O + Glycine + 5-10-Methylenetetrahydrofolate ⇌ L-Serine + Tetrahydrofolate  (cytosol)

7. L-serine ammonia-lyase, EC 4.2.1.13, 4.3.1.15, 4.3.1.17, 4.3.1.19
   L-Serine → NH3 + Pyruvate  (cytosol)

8. L-Serine hydro-lyase (adding indoleglycerol-phosphate), EC 4.2.1.20
   L-Serine + Indoleglycerol phosphate → H2O + L-Tryptophan + Glyceraldehyde3-phosphate  (cytosol)

9. S-aminomethyldihydrolipoylprotein:(6S)-tetrahydrofolate, EC 2.1.2.10
   Tetrahydrofolate + S-Aminomethyldihydrolipoylprotein ⇌ NH3 + 5-10-Methylenetetrahydrofolate + Dihydrolipolprotein  (cytosol)

10. dihydrolipoylprotein:NAD+ oxidoreductase, EC 1.8.1.4
   NAD + Dihydrolipolprotein ⇌ NADH + H+ + Lipoylprotein  (cytosol)

11. glycine:lipoylprotein oxidoreductase (decarboxylating and, EC 1.4.4.2
   Glycine + H+ + Lipoylprotein → CO2 + S-Aminomethyldihydrolipoylprotein  (cytosol)

12. ATP:L-aspartate 4-phosphotransferase, EC 2.7.2.4
   ATP + L-Aspartate + H+ ⇌ ADP + 4-Phospho-L-aspartate  (cytosol)

13. L-Aspartate-4-semialdehyde:NADP+ oxidoreductase (phosphorylating), EC 1.2.1.11
   NADP + Phosphate + L-Aspartate4-semialdehyde ⇌ NADPH + 4-Phospho-L-aspartate  (cytosol)

14. L-Cystathionine Lysteine-lyase (deaminating), EC 4.4.1.1
   H2O + Cystathionine ⇌ NH3 + L-Cysteine + 2-Oxobutyrate  (cytosol)

15. D-Glycerate:NADP+ 2-oxidoreductase, EC 1.1.1.26, 1.1.1.29, 1.1.1.81
   NADH + H+ + Hydroxypyruvate → NAD + Glycerate  (cytosol)

16. D-Glycerate:NADP+ 2-oxidoreductase, EC 1.1.1.79, 1.1.1.81
   NADPH + H+ + Hydroxypyruvate → NADP + Glycerate  (cytosol)

17. L-Threonine:NAD+ oxidoreductase, EC 1.1.1.103
   NADH + H+ + L-2-Amino-acetoacetate → NAD + L-Threonine  (cytosol)

18. 3-Phospho-D-glycerate:NAD+ 2-oxidoreductase, EC 1.1.1.95
   NADH + H+ + 3-Phosphonooxypyruvate → NAD + 3-Phosphoglycerate  (cytosol)

19. L-Allothreonine acetaldehyde-lyase, EC 4.1.2.5
   L-Allothreonine → Glycine + Acetaldehyde  (cytosol)